A KEGG organism pathway
Organism: Apium graveolens (celery) (Eukaryotes > Plants > Eudicots > Parsley family)
Derived from the reference map by orthology, which does not show that the pathway is active here.
Only part of this genome's gene assignments is listed here.

Interactions and regulation (reference wiring, genes placed by orthology)
- 141717890 [ILK] inhibits 141704036 [GSK3B] by phosphorylation.

Genes
- 141704036: glycogen synthase kinase 3 beta [K03083; EC 2.7.11.26]
- 141672067: rac-like GTP-binding protein 5 [K04392]
- 141717890: integrin-linked kinase [K06272; EC 2.7.11.1]

Name of this pathway: Integrin signaling - Apium graveolens (celery)
KEGG pathway agrv04518
